7-cyano-7-deazaguanine biosynthesis in Streptomyces afghaniensis 772

Class: Purine metabolism. Proteins placed by automatic annotation (unreviewed entries).

Member: 6-carboxytetrahydropterin synthase (EC 4.1.2.50). Genes: STAFG_5468 (S4MPH7)
  7,8-dihydroneopterin 3'-triphosphate + H2O = 6-carboxy-5,6,7,8-tetrahydropterin + triphosphate + acetaldehyde + 2 H(+) [RHEA:27966]
